Molybdopterin biosynthesis in Flammeovirga aprica JL-4

Class: Cofactor biosynthesis. Proteins placed by automatic annotation (unreviewed entries).

Member: molybdopterin adenylyltransferase (EC 2.7.7.75). Genes: mog (HHU12_11725, A0A7X9P308)
  molybdopterin + ATP + H(+) = adenylyl-molybdopterin + diphosphate [RHEA:31331]
Member: molybdopterin molybdotransferase (EC 2.10.1.1). Genes: HHU12_31300 (A0A7X9XD67)
  adenylyl-molybdopterin + molybdate = Mo-molybdopterin + AMP + H(+) [RHEA:35047]
Member: GTP 3',8-cyclase (EC 4.1.99.22). Genes: moaA (HHU12_16335, A0A7X9RVM8)
  GTP + AH2 + S-adenosyl-L-methionine = (8S)-3',8-cyclo-7,8-dihydroguanosine 5'-triphosphate + 5'-deoxyadenosine + L-methionine + A + H(+) [RHEA:49576]
Member: cyclic pyranopterin monophosphate synthase (EC 4.6.1.17). Genes: moaC (HHU12_31295, A0A7X9S1F2)
  (8S)-3',8-cyclo-7,8-dihydroguanosine 5'-triphosphate = cyclic pyranopterin phosphate + diphosphate [RHEA:49580]
Other members. Genes: HHU12_16380 (A0A7X9RVP3)
